EMBL GEMs Haematomicrobium sanguinis DSM 21259: 4 hydroxyphenylacetate catabolism
Organism: Haematomicrobium sanguinis DSM 21259
7 reactions and 5 genes.
The model file names no subsystems; reactions are grouped by the subsystem or pathway that their identifiers have in BiGG, VMH, KEGG or MetaCyc, so a group may be only a fragment of its pathway.

reaction | equation | compartment | EC | gene rule | PMID
4 hydroxyphenylacetate 3 monooxygenase FADH2 | FADH2 + O2 + 4-Hydroxyphenylacetate → FAD + H2O + 3-4-Dihydroxyphenylacetate | cytosol | 1.14.14.9 | WP_035745740.1 | -
3 4 dihydroxyphenylacetate 2 3 dioxygenase | O2 + 3-4-Dihydroxyphenylacetate → H+ + 2-Hydroxy-5-carboxymethylmuconate-Semialdehyde | cytosol | 1.13.11.15 | - | -
4 carboxy 2 hydroxymuconate 6 semialdehyde dehydrogenase | H2O + NAD+ + 2-Hydroxy-5-carboxymethylmuconate-Semialdehyde → 2 H+ + NADH + 5-Carboxymethyl-2-hydroxymuconate | cytosol | 1.2.1.60 | WP_026530735.1 | -
4 hydroxyphenylacetate 3 monooxygenase nadh | H+ + NADH + O2 + 4-Hydroxyphenylacetate → H2O + NAD+ + 3-4-Dihydroxyphenylacetate | cytosol | 1.14.14.9 | WP_035745740.1 | -
5 carboxy 2 oxohept 3 enedioate decarboxylation | H+ + 5-Carboxy-2-oxohept-3-enedioate → CO2 + 2-Hydroxyhepta-2-4-dienedioate | cytosol | - | WP_026530886.1 | -
2hh24dd hydratase | H2O + 2-Hydroxyhepta-2-4-dienedioate → 4-Hydroxy-2-ketopimelate | cytosol | - | WP_035745732.1 | -
4h2kpi Lyase | 4-Hydroxy-2-ketopimelate → Pyruvate + Succinic semialdehyde | cytosol | 4.1.2.52 | WP_026530737.1 | -